L-isoleucine biosynthesis in Echinicola vietnamensis DSM 17526

Class: Amino-acid biosynthesis. Proteins placed by automatic annotation (unreviewed entries).

Sub-pathway: 2-oxobutanoate from L-threonine
Step 1 of 1: threonine ammonia-lyase (EC 4.3.1.19). Genes: ilvA (Echvi_3354, L0G231)
  L-threonine = 2-oxobutanoate + NH4(+) [RHEA:22108]

Sub-pathway: L-isoleucine from 2-oxobutanoate
Step 1 of 4: acetolactate synthase (EC 2.2.1.6). Genes: Echvi_2057 (L0FWM1), Echvi_2056 (U3GKZ4)
  2 pyruvate + H(+) = (2S)-2-acetolactate + CO2 [RHEA:25249]
Step 3 of 4: dihydroxy-acid dehydratase (EC 4.2.1.9). Genes: ilvD (Echvi_2055, L0FYC7)
  (2R)-2,3-dihydroxy-3-methylbutanoate = 3-methyl-2-oxobutanoate + H2O [RHEA:24809]
  (2R,3R)-2,3-dihydroxy-3-methylpentanoate = (S)-3-methyl-2-oxopentanoate + H2O [RHEA:27694]
Step 4 of 4: branched-chain-amino-acid transaminase (EC 2.6.1.42). Genes: Echvi_1626 (L0FYQ1), Echvi_2202 (L0FYS8)
  L-leucine + 2-oxoglutarate = 4-methyl-2-oxopentanoate + L-glutamate [RHEA:18321]
  L-valine + 2-oxoglutarate = 3-methyl-2-oxobutanoate + L-glutamate [RHEA:24813]
  L-isoleucine + 2-oxoglutarate = (S)-3-methyl-2-oxopentanoate + L-glutamate [RHEA:24801]

Not placed at a step:
Other members. Genes: Echvi_2058 (L0G0A8)
